One subsystem of AGORA2 Clostridium baratii ERR1022470, a genome-scale metabolic model of Clostridium baratii ERR1022470, version 2.01: 5 reactions and 5 genes.

1. Coproporphyrinogen Oxidase (O2 Required), EC 1.3.3.3
   Coproporphyrinogen III + 2 H+ + O2 => 2 CO2 + 2 H2O + Protoporphyrinogen IX  (cytosol)
   Genes: ERR1022470.contigs.RAST.CDS.497

2. glutamate-1-semialdehyde aminotransferase, EC 5.4.3.8
   L-Glutamate 1-semialdehyde <=> 5-Amino-4-oxopentanoate  (cytosol)
   Genes: ERR1022470.contigs.RAST.CDS.589

3. Porphobilinogen Synthase, EC 4.2.1.24
   2 5-Amino-4-oxopentanoate => 2 H2O + H+ + Porphobilinogen  (cytosol)
   Genes: ERR1022470.contigs.RAST.CDS.590

4. Hydroxymethylbilane Synthase, EC 2.5.1.61, 4.3.1.8
   H2O + 4 Porphobilinogen => Hydroxymethylbilane + 4 Ammonium  (cytosol)
   Genes: ERR1022470.contigs.RAST.CDS.592

5. Uroporphyrinogen-Iii Synthase, EC 4.2.1.75
   Hydroxymethylbilane => H2O + Uroporphyrinogen III  (cytosol)
   Genes: ERR1022470.contigs.RAST.CDS.591

Genes: ERR1022470.contigs.RAST.CDS.497, ERR1022470.contigs.RAST.CDS.589, ERR1022470.contigs.RAST.CDS.592, ERR1022470.contigs.RAST.CDS.590, ERR1022470.contigs.RAST.CDS.591

Subsystem: Heme synthesis